Cysteine Metabolism in Corynebacterium nuruki S6 4
Subsystem of EMBL GEMs Corynebacterium nuruki S6 4, a genome-scale metabolic model of Corynebacterium nuruki S6 4. It holds 9 reactions and 11 genes.
The model file names no subsystems; reactions are grouped by the subsystem or pathway that their identifiers have in BiGG, VMH, KEGG or MetaCyc, so a group may be only a fragment of its pathway.

reaction | equation | compartment | EC | gene rule | PMID
Alanyl aminopeptidase (cys-gly) | Cys-Gly + H2O -> L-Cysteine + Glycine | cytosol | 3.4.13.18 | WP_010121827.1 | -
Cysteine synthase  Thiosulfate | O-Acetyl-L-serine + Reduced thioredoxin + Thiosulfate <-> Acetate + L-Cysteine + H+ + Sulfite + Oxidized thioredoxin | cytosol | 2.5.1.47, 2.5.1.49, 4.2.99.8 | - | -
Sulfite reductase  NADPH2 | 5 H+ + 3 NADPH + Sulfite -> 3 H2O + Hydrogen sulfide + 3 NADP+ | cytosol | 1.8.1.2 | - | -
Cysteine synthase | O-Acetyl-L-serine + Hydrogen sulfide -> Acetate + L-Cysteine + H+ | cytosol | 2.5.1.65 | WP_010119888.1 or WP_029450369.1 | -
Sulfate adenyltransferase | ATP + GTP + H2O + Sulfate -> Adenosine 5'-phosphosulfate + GDP + Phosphate + Diphosphate | cytosol | 2.7.7.4 | WP_010120799.1 or (WP_010120313.1 and WP_029449452.1) | -
Adenylyl-sulfate kinase | Adenosine 5'-phosphosulfate + ATP -> ADP + H+ + 3'-Phosphoadenylyl sulfate | cytosol | 2.7.1.25 | WP_010120313.1 and WP_029449452.1 | -
Phosphoadenylyl-sulfate reductase (thioredoxin) | 3'-Phosphoadenylyl sulfate + Reduced thioredoxin -> 2 H+ + Adenosine 3',5'-bisphosphate + Sulfite + Oxidized thioredoxin | cytosol | 1.8.4.8 | WP_010120317.1 or WP_010122489.1 or WP_010122538.1 | -
3',5'-bisphosphate nucleotidase | H2O + Adenosine 3',5'-bisphosphate -> AMP + Phosphate | cytosol | 3.1.3.7 | WP_010122012.1 | -
Serine O-acetyltransferase | Acetyl-CoA + L-Serine <-> O-Acetyl-L-serine + CoA | cytosol | 2.3.1.30 | WP_010122852.1 | -

Genes: WP_010120313.1, WP_029449452.1, WP_010121827.1, WP_010122012.1, WP_010119888.1, WP_029450369.1, WP_010120317.1, WP_010122489.1, WP_010122538.1, WP_010120799.1, WP_010122852.1